L-arabinose degradation via L-ribulose in Chitinophaga cymbidii

Class: Carbohydrate degradation. Proteins placed by automatic annotation (unreviewed entries).

Sub-pathway: D-xylulose 5-phosphate from L-arabinose (bacterial route)
Step 1 of 3: L-arabinose isomerase (EC 5.3.1.4). Genes: araA (CCY01nite_42160, A0A512RQI4)
  beta-L-arabinopyranose = L-ribulose [RHEA:14821]
Step 2 of 3: ribulokinase (EC 2.7.1.16). Genes: araB (CCY01nite_42180, A0A512RQI7)
  L-ribulose + ATP = L-ribulose 5-phosphate + ADP + H(+) [RHEA:22072]
